L-valine biosynthesis in Deinococcus arenae

Class: Amino-acid biosynthesis. Proteins placed by automatic annotation (unreviewed entries).

Sub-pathway: L-valine from pyruvate
Step 1 of 4: acetolactate synthase (EC 2.2.1.6). Genes: GCM10008956_06020 (A0A8H9L5R8), ilvN (GCM10008956_06030, A0A8H9L6T6)
  2 pyruvate + H(+) = (2S)-2-acetolactate + CO2 [RHEA:25249]
Step 2 of 4: ketol-acid reductoisomerase (NADP(+)) (EC 1.1.1.86); ketol-acid reductoisomerase [NAD(P)(+)] (EC 1.1.1.383). Genes: ilvC (GCM10008956_06040, A0A8H9GJ84)
  (2R)-2,3-dihydroxy-3-methylbutanoate + NADP(+) = (2S)-2-acetolactate + NADPH + H(+) [RHEA:22068]
  (2R,3R)-2,3-dihydroxy-3-methylpentanoate + NADP(+) = (S)-2-ethyl-2-hydroxy-3-oxobutanoate + NADPH + H(+) [RHEA:13493]
Step 3 of 4: dihydroxy-acid dehydratase (EC 4.2.1.9). Genes: ilvD (GCM10008956_11850, A0A8H9L5H2)
  (2R)-2,3-dihydroxy-3-methylbutanoate = 3-methyl-2-oxobutanoate + H2O [RHEA:24809]
  (2R,3R)-2,3-dihydroxy-3-methylpentanoate = (S)-3-methyl-2-oxopentanoate + H2O [RHEA:27694]
Step 4 of 4: branched-chain-amino-acid transaminase (EC 2.6.1.42). Genes: GCM10008956_00330 (A0A8H9GHY9)
  L-valine + 2-oxoglutarate = 3-methyl-2-oxobutanoate + L-glutamate [RHEA:24813]
  L-leucine + 2-oxoglutarate = 4-methyl-2-oxopentanoate + L-glutamate [RHEA:18321]
  L-isoleucine + 2-oxoglutarate = (S)-3-methyl-2-oxopentanoate + L-glutamate [RHEA:24801]
